Tyrosine metabolism in Mycobacterium ulcerans (strain Agy99)
Subsystem of Path2Models BMID000000141880, a genome-scale metabolic model of Mycobacterium ulcerans (strain Agy99). It holds 21 reactions and 30 genes.
The model assigns no subsystems; reactions are grouped by the KEGG pathway of their KEGG reaction, so a group may be only a fragment of its pathway. Arrows are two-way because the pipeline did not curate directions.

1. Succinate-semialdehyde:NADP+ oxidoreductase, EC 1.2.1.16, 1.2.1.79
   2 H(+) + succinate(2-) + NADPH ⇌ 4-oxobutanoate + H2O + NADP(+)  (intracellular)
   Genes: MUL_1153 or MUL_3190 or MetaCyc_GCUY_1334_MONOMER or MetaCyc_GCUY_3323_MONOMER

2. Succinate-semialdehyde:NAD+ oxidoreductase, EC 1.2.1.16, 1.2.1.24
   2 H(+) + NADH(2-) + succinate(2-) ⇌ 4-oxobutanoate + H2O + NAD(+)  (intracellular)
   Genes: MUL_1153 or MUL_3190 or MetaCyc_GCUY_1334_MONOMER or MetaCyc_GCUY_3323_MONOMER

3. 3,4-dihydroxyphenylethyleneglycol:NAD+ oxidoreductase, EC 1.1.1.1
   3,4-dihydroxyphenylethyleneglycol + NAD(+) ⇌ H(+) + NADH(2-) + 3,4-dihydroxymandelaldehyde  (intracellular)
   Genes: MUL_0470 or MUL_0495 or MUL_2965 or MUL_3015 or MUL_3976

4. 4-[(1R)-2-Amino-1-hydroxyethyl]-1,2-benzenediol:oxygen oxidoreductase(deaminating)(flavin-containing), EC 1.4.3.4
   H(+) + H2O + dioxygen + noradrenaline ⇌ H(+) + NH4(+) + 3,4-dihydroxymandelaldehyde + hydrogen peroxide  (intracellular)
   Genes: MUL_1281 or MUL_2487

5. 4-[(1R)-1-Hydroxy-2-(methylamino)ethyl]-1,2-benzenediol:oxygen oxidoreductase(deaminating)(flavin-containing), EC 1.4.3.4
   H2O + R-adrenaline + dioxygen ⇌ 3,4-dihydroxymandelaldehyde + hydrogen peroxide + methylammonium  (intracellular)
   Genes: MUL_1281 or MUL_2487

6. L-Metanephrine:oxygen oxidoreductase (deaminating) (flavin-containing), EC 1.4.3.4
   H(+) + H2O + dioxygen + Metanephrine ⇌ H(+) + 3-methoxy-4-hydroxyphenylglycolaldehyde + hydrogen peroxide + methylammonium  (intracellular)
   Genes: MUL_1281 or MUL_2487

7. L-Normetanephrine:oxygen oxidoreductase (deaminating) (copper-containing), EC 1.4.3.4
   H2O + dioxygen + L-Normetanephrine ⇌ NH4(+) + 3-methoxy-4-hydroxyphenylglycolaldehyde + hydrogen peroxide  (intracellular)
   Genes: MUL_1281 or MUL_2487

8. 4-(2-Aminoethyl)-1,2-benzenediol:oxygen oxidoreductase(deaminating)(flavin-containing), EC 1.4.3.21, 1.4.3.4, 1.4.3.6, 1.4.9.2
   H2O + dopamine + dioxygen ⇌ 3,4-dihydroxyphenylacetaldehyde + NH4(+) + hydrogen peroxide  (intracellular)
   Genes: MUL_1281 or MUL_2487

9. 3-Methoxytyramine:oxygen oxidoreductase (deaminating) (copper-containing), EC 1.4.3.4
   H2O + 3-methoxytyramine + dioxygen ⇌ NH4(+) + hydrogen peroxide + (4-hydroxy-3-methoxyphenyl)acetaldehyde  (intracellular)
   Genes: MUL_1281 or MUL_2487

10. Tyramine:oxygen oxidoreductase(deaminating)(flavin-containing), EC 1.4.3.21, 1.4.3.22, 1.4.3.4, 1.4.3.6, 1.4.9.2
   H2O + dioxygen + tyramine ⇌ NH4(+) + hydrogen peroxide + (4-hydroxyphenyl)acetaldehyde  (intracellular)
   Genes: MUL_1281 or MUL_2487

11. L-Tyrosine:oxygen oxidoreductase (deaminating), EC 1.4.3.2
   H(+) + H2O + dioxygen + L-tyrosine zwitterion ⇌ H(+) + NH4(+) + 3-(4-hydroxyphenyl)pyruvate + hydrogen peroxide  (intracellular)
   Genes: MUL_1321 or MUL_1573 or MUL_4407

12. L-tyrosine:2-oxoglutarate aminotransferase, EC 2.6.1.1, 2.6.1.5, 2.6.1.57, 2.6.1.9
   2-oxoglutarate + L-tyrosine zwitterion ⇌ 3-(4-hydroxyphenyl)pyruvate + L-glutamate  (intracellular)
   Genes: MUL_1321 or MUL_1573 or MUL_4407

13. L-tyrosine:pyruvate aminotransferase, EC 2.6.1.58
   pyruvate + L-tyrosine zwitterion ⇌ 3-(4-hydroxyphenyl)pyruvate + L-alanine zwitterion  (intracellular)
   Genes: MUL_1321 or MUL_1573 or MUL_4407

14. S-Adenosyl-L-methionine:catechol O-methyltransferase, EC 2.1.1.6
   2 H(+) + S-adenosyl-L-homocysteine + L-Normetanephrine ⇌ H(+) + S-adenosyl-L-methionine + noradrenaline  (intracellular)
   Genes: MUL_1691

15. S-Adenosyl-L-methionine:catechol O-methyltransferase, EC 2.1.1.6
   2 H(+) + S-adenosyl-L-homocysteine + Metanephrine ⇌ H(+) + S-adenosyl-L-methionine + R-adrenaline  (intracellular)
   Genes: MUL_1691

16. S-Adenosyl-L-methionine:catechol O-methyltransferase, EC 2.1.1.6
   2 H(+) + S-adenosyl-L-homocysteine + vanillylmandelate ⇌ H(+) + S-adenosyl-L-methionine + 3,4-dihydroxymandelate  (intracellular)
   Genes: MUL_1691

17. S-Adenosyl-L-methionine:catechol O-methyltransferase, EC 2.1.1.6
   H(+) + S-adenosyl-L-homocysteine + 3-methoxy-4-hydroxyphenylglycol ⇌ S-adenosyl-L-methionine + 3,4-dihydroxyphenylethyleneglycol  (intracellular)
   Genes: MUL_1691

18. S-Adenosyl-L-methionine:catechol O-methyltransferase, EC 2.1.1.6
   H(+) + S-adenosyl-L-homocysteine + homovanillate ⇌ S-adenosyl-L-methionine + (3,4-dihydroxyphenyl)acetate  (intracellular)
   Genes: MUL_1691

19. S-Adenosyl-L-methionine:catechol O-methyltransferase, EC 2.1.1.6
   H(+) + S-adenosyl-L-homocysteine + 3-methoxytyramine ⇌ S-adenosyl-L-methionine + dopamine  (intracellular)
   Genes: MUL_1691

20. R03943, EC 2.1.1.-
   H(+) + S-adenosyl-L-homocysteine + Hordenine ⇌ S-adenosyl-L-methionine + N-methyltyraminium  (intracellular)
   Genes: MUL_0269 or MUL_0662 or MUL_1123 or MUL_1436 or MUL_1798 or MUL_1801 or MUL_2525 or MUL_2608 or MUL_3266 or MUL_3327 or MUL_4520 or MUL_4869

21. R04777, EC 2.3.1.-
   H(+) + CoA + p-Hydroxyphenylacetylglycine ⇌ glycine + 4-Hydroxyphenylacetyl-CoA  (intracellular)
   Genes: MUL_0606 or MUL_3008 or MUL_4810

Genes: MUL_1153, MUL_3190, MetaCyc_GCUY_1334_MONOMER, MetaCyc_GCUY_3323_MONOMER, MUL_1281, MUL_2487, MUL_1691, MUL_0470, MUL_0495, MUL_2965, MUL_3015, MUL_3976, MUL_0606, MUL_3008, MUL_4810, MUL_1321, MUL_1573, MUL_4407, MUL_0269, MUL_0662, MUL_1123, MUL_1436, MUL_1798, MUL_1801, MUL_2525, MUL_2608, MUL_3266, MUL_3327, MUL_4520, MUL_4869